MapMan bin: RNA processing > RNA surveillance > exosome complex > EXO9 core complex > component RRP41
Species: Dioscorea dumetorum
Database: MapMan bin assignment (PLAZA 5.0)
Identifier: 16.4.1.1.2
Parent bin: RNA processing > RNA surveillance > exosome complex > EXO9 core complex

Genes assigned to this bin (1):
- DDU321G0010
